Organism: Allosphingorhabdus lutea. Proteins placed by automatic annotation (unreviewed entries).

Member: enoyl-[acyl-carrier-protein] reductase (NADH) (EC 1.3.1.9). Genes: LPB140_11265 (A0A1L3JDP1)
  a 2,3-saturated acyl-[ACP] + NAD(+) = a (2E)-enoyl-[ACP] + NADH + H(+) [RHEA:10240]
Member: beta-ketoacyl-[acyl-carrier-protein] synthase III (EC 2.3.1.180). Genes: fabH (LPB140_04285, A0A1L3JEK1)
  malonyl-[ACP] + acetyl-CoA + H(+) = 3-oxobutanoyl-[ACP] + CO2 + CoA [RHEA:12080]
Member: 3-oxoacyl-[acyl-carrier-protein] reductase (EC 1.1.1.100). Genes: LPB140_06150 (A0A1L3JBD1)
  a (3R)-hydroxyacyl-[ACP] + NADP(+) = a 3-oxoacyl-[ACP] + NADPH + H(+) [RHEA:17397]
Member: beta-ketoacyl-[acyl-carrier-protein] synthase I (EC 2.3.1.41); beta-ketoacyl-[acyl-carrier-protein] synthase II (EC 2.3.1.179). Genes: LPB140_06160 (A0A1L3JEU0)
  a fatty acyl-[ACP] + malonyl-[ACP] + H(+) = a 3-oxoacyl-[ACP] + holo-[ACP] + CO2 [RHEA:22836]
  (9Z)-hexadecenoyl-[ACP] + malonyl-[ACP] + H(+) = 3-oxo-(11Z)-octadecenoyl-[ACP] + holo-[ACP] + CO2 [RHEA:55040]
Other members. Genes: LPB140_04390 (A0A1L3JAM1), acpP (LPB140_06155, A0A1L3JBD8)

Pathway: fatty acid biosynthesis (lipid metabolism) in Allosphingorhabdus lutea.
